Organism: Natronoglycomyces albus. Proteins placed by automatic annotation (unreviewed entries).

Sub-pathway: L-lysine from L-alpha-aminoadipate (fungal route)
Step 3 of 3: saccharopine dehydrogenase (NAD(+), L-lysine-forming) (EC 1.5.1.7). Genes: JQS30_08335 (A0A895XXE2)
  L-saccharopine + NAD(+) + H2O = L-lysine + 2-oxoglutarate + NADH + H(+) [RHEA:12440]

Pathway: L-lysine biosynthesis via AAA pathway (amino-acid biosynthesis) in Natronoglycomyces albus.
